RNA biosynthesis > transcriptional regulation (part 2 of 3)
Populus trichocarpa, MapMan bin assignment (PLAZA 5.0)

Identifier: 15.5
Parent bin: RNA biosynthesis
Child terms with annotated genes: RNA biosynthesis > transcriptional regulation > C2C2 transcription factor superfamily (128); RNA biosynthesis > transcriptional regulation > transcription factor (E2F) (7); RNA biosynthesis > transcriptional regulation > transcription factor (EIL) (7); RNA biosynthesis > transcriptional regulation > transcription factor (GRAS) (86); RNA biosynthesis > transcriptional regulation > transcription factor (HSF) (29); RNA biosynthesis > transcriptional regulation > transcription factor (MADS/AGL) (95); RNA biosynthesis > transcriptional regulation > transcription factor (C2H2-ZF) (141); RNA biosynthesis > transcriptional regulation > transcription factor (C3H-ZF) (49); RNA biosynthesis > transcriptional regulation > transcription factor (NAC) (155); RNA biosynthesis > transcriptional regulation > transcription factor (SBP) (28); RNA biosynthesis > transcriptional regulation > transcription factor (TCP) (34); RNA biosynthesis > transcriptional regulation > MYB  transcription factor superfamily (313); RNA biosynthesis > transcriptional regulation > transcription factor (Trihelix) (44); RNA biosynthesis > transcriptional regulation > transcription factor (TUB) (12); RNA biosynthesis > transcriptional regulation > WRKY transcription factor activity (108); RNA biosynthesis > transcriptional regulation > transcription factor (ARR-B) (11); RNA biosynthesis > transcriptional regulation > transcription factor (AS2/LOB) (55); RNA biosynthesis > transcriptional regulation > transcription factor (ARID) (9); RNA biosynthesis > transcriptional regulation > transcription factor (CAMTA) (7); RNA biosynthesis > transcriptional regulation > transcription factor (ELF3) (2); RNA biosynthesis > transcriptional regulation > transcription factor (GeBP) (7); RNA biosynthesis > transcriptional regulation > transcription factor (PHD) (11); RNA biosynthesis > transcriptional regulation > Homeobox  transcription factor superfamily (146); RNA biosynthesis > transcriptional regulation > transcription factor (bHLH) (217); RNA biosynthesis > transcriptional regulation > transcription factor (S1Fa) (2); RNA biosynthesis > transcriptional regulation > transcription factor (BBR/BPC) (13); RNA biosynthesis > transcriptional regulation > transcription factor (BSD) (13); RNA biosynthesis > transcriptional regulation > transcription factor (VOZ) (4); RNA biosynthesis > transcriptional regulation > transcription factor (OFP) (27); RNA biosynthesis > transcriptional regulation > phosphatase-type transcription factor (DBP) (12); RNA biosynthesis > transcriptional regulation > transcription factor (BZR) (14); RNA biosynthesis > transcriptional regulation > transcription factor (LFY) (1); RNA biosynthesis > transcriptional regulation > transcription factor (LIM) (12); RNA biosynthesis > transcriptional regulation > bZIP  transcription factor superfamily (98); RNA biosynthesis > transcriptional regulation > transcription factor (HRT) (1); RNA biosynthesis > transcriptional regulation > transcription factor (PLATZ) (20); RNA biosynthesis > transcriptional regulation > transcription factor (ULT) (2); RNA biosynthesis > transcriptional regulation > transcription factor (TIFY) (15); RNA biosynthesis > transcriptional regulation > transcription factor (FRS/FRF) (46); RNA biosynthesis > transcriptional regulation > transcription factor (SRS) (10); RNA biosynthesis > transcriptional regulation > transcription factor (SAP) (1); RNA biosynthesis > transcriptional regulation > transcription factor (HUA2) (3); RNA biosynthesis > transcriptional regulation > transcription factor (DPB3) (2); RNA biosynthesis > transcriptional regulation > NF-Y transcription factor complex (39); RNA biosynthesis > transcriptional regulation > B3  transcription factor superfamily (83); RNA biosynthesis > transcriptional regulation > GRF-GIF transcription factor complex (24); RNA biosynthesis > transcriptional regulation > transcriptional repression (48); RNA biosynthesis > transcriptional regulation > transcriptional co-activator (BET/GTE) (14); RNA biosynthesis > transcriptional regulation > transcriptional co-activator (P15) (3); RNA biosynthesis > transcriptional regulation > transcriptional co-regulator (Pirin) (2); RNA biosynthesis > transcriptional regulation > NIN-like  transcription factor superfamily (22); RNA biosynthesis > transcriptional regulation > AP2/ERF  transcription factor superfamily (195); RNA biosynthesis > transcriptional regulation > AHL transcription factor superfamily (37); RNA biosynthesis > transcriptional regulation > transcription factor (TCX/CPP) (11)

RNA biosynthesis > transcriptional regulation > transcription factor (NAC), continued:
LOC18106811, LOC18106928, LOC18106932, LOC18107140, LOC18107554, LOC18107670, LOC18108359, LOC18108387, LOC18108554, LOC18109303, LOC7453875, LOC7453980, LOC7454027, LOC7454584, LOC7454744, LOC7460660, LOC7460802, LOC7460841, LOC7460843, LOC7460965, LOC7461744, LOC7462047, LOC7462141, LOC7463465, LOC7464048,
LOC7464316, LOC7464474, LOC7464501, LOC7464564, LOC7464581, LOC7464813, LOC7464897, LOC7465255, LOC7465528, LOC7465980, LOC7466451, LOC7466746, LOC7466772, LOC7467373, LOC7467423, LOC7467645, LOC7467968, LOC7468451, LOC7469593, LOC7469862, LOC7469864, LOC7470249, LOC7470254, LOC7470434, LOC7470532,
LOC7471961, LOC7474553, LOC7474966, LOC7475154, LOC7475607, LOC7476926, LOC7477803, LOC7478139, LOC7478192, LOC7478567, LOC7479032, LOC7479142, LOC7479168, LOC7480169, LOC7480602, LOC7480717, LOC7480733, LOC7481574, LOC7481816, LOC7482327, LOC7482804, LOC7483073, LOC7483078, LOC7483609, LOC7484013,
LOC7484678, LOC7485068, LOC7485659, LOC7486469, LOC7486571, LOC7486803, LOC7486813, LOC7487420, LOC7487740, LOC7487751, LOC7487752, LOC7488338, LOC7488986, LOC7489068, LOC7489087, LOC7489370, LOC7489649, LOC7489822, LOC7490808, LOC7491403, LOC7491717, LOC7491908, LOC7492111, LOC7492113, LOC7492134,
LOC7492242, LOC7492503, LOC7493522, LOC7493909, LOC7494041, LOC7494042, LOC7494918, LOC7495252, LOC7495810, LOC7495968, LOC7495988, LOC7496453, LOC7496551, LOC7496927, LOC7497535, LOC7498182, Potri.001G218800, Potri.001G452700, Potri.002G182000, Potri.006G028300, Potri.006G028700, Potri.006G028900, Potri.006G029200, Potri.006G051400, Potri.006G231300,
Potri.009G019200, Potri.014G107900, Potri.014G108000, Potri.014G163600, Potri.017G058100

RNA biosynthesis > transcriptional regulation > transcription factor (SBP) (28):
- LOC18095562 (squamosa promoter-binding-like protein 4)
- LOC18102627 (squamosa promoter-binding-like protein 1)
- LOC18103048 (squamosa promoter-binding-like protein 3)
- LOC18105161 (squamosa promoter-binding-like protein 8)
- LOC18105162 (squamosa promoter-binding-like protein 7)
- LOC18105770 (squamosa promoter-binding-like protein 18)
- LOC18107887 (squamosa promoter-binding-like protein 12)
- LOC7453941 (squamosa promoter-binding-like protein 8)
- LOC7453942 (squamosa promoter-binding-like protein 7)
- LOC7454733 (squamosa promoter-binding-like protein 13A)
- LOC7455396 (squamosa promoter-binding-like protein 1)
- LOC7456784 (squamosa promoter-binding-like protein 3)
- LOC7460558 (squamosa promoter-binding-like protein 16)
- LOC7460811 (squamosa promoter-binding-like protein 4)
- LOC7468942 (squamosa promoter-binding-like protein 9)
- LOC7469559 (squamosa promoter-binding protein 1)
- LOC7471071 (squamosa promoter-binding-like protein 6)
- LOC7471075 (squamosa promoter-binding-like protein 1)
- LOC7473261 (squamosa promoter-binding-like protein 7)
- LOC7474540 (squamosa promoter-binding-like protein 14)
- LOC7475943 (squamosa promoter-binding-like protein 7)
- LOC7481212 (squamosa promoter-binding-like protein 16)
- LOC7481229 (squamosa promoter-binding-like protein 2)
- LOC7481436 (squamosa promoter-binding-like protein 1)
- LOC7482783 (squamosa promoter-binding-like protein 2)
- LOC7485670 (squamosa promoter-binding-like protein 14)
- LOC7485874 (squamosa promoter-binding-like protein 6)
- Potri.012G100700

RNA biosynthesis > transcriptional regulation > transcription factor (TCP) (34):
- LOC18106274 (transcription factor PCF1)
- LOC7453851 (transcription factor TCP12)
- LOC7487090 (uncharacterized LOC7487090)
- LOC18107224 (transcription factor TCP20)
- LOC7474020 (transcription factor TCP19)
- LOC7483925 (transcription factor TCP12)
- LOC18105755 (transcription factor TCP5)
- LOC7497052 (transcription factor TCP2)
- LOC18104436 (transcription factor TCP23)
- LOC7470181 (transcription factor TCP2)
- LOC112327176 (transcription factor TCP13)
- LOC18107402 (transcription factor CYCLOIDEA)
- LOC7484406 (transcription factor TCP19)
- LOC7496557 (transcription factor TCP20)
- LOC127905560 (transcription factor TCP21-like)
- LOC7457173 (transcription factor TCP21)
- LOC7471894 (transcription factor TCP4)
- LOC7467463 (transcription factor TCP4)
- LOC7478084 (transcription factor TCP9)
- LOC18103043 (transcription factor TCP14)
- Potri.003G120201
- LOC7464910 (transcription factor TCP9)
- LOC18095390 (transcription factor TCP4)
- LOC7467903 (transcription factor TCP13)
- LOC18104522 (transcription factor TCP4)
- LOC7491160 (transcription factor TCP7)
- LOC18098300 (transcription factor TCP8)
- LOC18097480 (transcription factor TCP14)
- LOC7466923 (transcription factor TCP12)
- LOC7482799 (transcription factor TCP20)
- LOC18100170 (transcription factor TCP11)
- LOC7494031 (transcription factor TCP9)
- LOC7495798 (transcription factor TCP20)
- LOC7475796 (transcription factor TCP23)

RNA biosynthesis > transcriptional regulation > MYB  transcription factor superfamily (313):
LOC7460443 Potri.011G006350 LOC7455784 LOC7473176 LOC7470204 LOC7453642 LOC7460666 LOC7469850 LOC18094979 LOC7463313 LOC7462900 LOC7466841 LOC7480132 LOC7476753 LOC7455410 LOC7491721 LOC127904682 LOC7493553 LOC112324492 LOC7487868 LOC7487152 LOC7482358 LOC18105511 LOC7458852 LOC7497617
LOC18094127 LOC7458100 LOC18097403 LOC7473461 LOC7456205 LOC7455394 LOC18094213 LOC7455384 LOC7486811 LOC7480900 LOC18097760 LOC7453880 LOC18104119 LOC7471495 LOC7497264 LOC7458049 LOC7457736 LOC7475793 LOC18094393 LOC7498161 LOC18099174 LOC7468045 LOC18103558 LOC7457663 LOC7460705
LOC7453932 LOC7484850 LOC18096932 LOC7474865 LOC7474630 LOC18100861 LOC7460696 LOC18095667 LOC18104834 LOC18101537 LOC7459044 LOC7493562 LOC7494250 LOC7495273 LOC7484551 LOC7469886 LOC7461986 LOC7483498 LOC7462530 LOC7489898 LOC7489413 LOC18108277 LOC7463575 LOC7481421 LOC7464815
LOC7481570 LOC18099377 LOC7497753 LOC7454506 LOC7496952 LOC7488139 LOC7487998 LOC7471543 LOC18099380 LOC7481438 LOC7462940 LOC7465941 LOC7459997 LOC7483464 LOC7453795 LOC7465332 LOC18098444 LOC7456091 LOC7485192 LOC7463057 LOC7468120 LOC7478808 LOC18104942 LOC7485188 LOC7464560
LOC7467960 LOC7482484 LOC7494524 LOC7482089 LOC7491110 LOC7467629 LOC18098238 LOC18105607 LOC18100523 LOC18109673 LOC7461325 LOC7455202 LOC7494441 LOC18094822 LOC7461665 LOC7483755 LOC7461597 LOC7487414 LOC112324661 LOC7494545 LOC7497295 LOC7467362 LOC112327143 LOC18094205 LOC7483133
LOC18106010 LOC7485537 LOC7462563 LOC7474681 LOC7495280 LOC7465151 LOC7478868 LOC18107901 LOC7464914 LOC7482990 LOC7456280 LOC7457558 LOC18105133 LOC7458457 LOC7487457 LOC7465373 LOC7476916 LOC7462479 LOC7477833 LOC7458743 LOC7456908 LOC18104629 LOC7483247 LOC7498175 LOC18102535
LOC7470580 LOC7483088 LOC7497802 LOC7468056 LOC7494332 LOC7480125 LOC7463851 LOC7490348 LOC18105597 LOC18106463 LOC7476405 LOC18106820 LOC7486354 LOC7492931 LOC7489814 LOC7464026 LOC7486649 Potri.008G016400 LOC7462280 LOC7486349 LOC18106803 LOC7485724 LOC18099378 LOC7457742 LOC18099359
LOC18096826 LOC18106646 LOC7463727 LOC127904817 LOC7469992 LOC7471640 LOC7492102 LOC7494474 LOC18099379 LOC7464563 LOC18096868 LOC18100766 LOC18107539 LOC7456894 LOC7490005 LOC7479535 LOC7489662 LOC7478831 LOC7496991 LOC7482487 LOC7465532 LOC7460789 LOC7474516 LOC7491492 LOC7481485
LOC7491994 LOC7496834 LOC18105577 LOC18104422 LOC7492441 LOC18104963 LOC7463220 LOC7463069 LOC18102239 LOC7460667 LOC7465465 LOC7459191 LOC7472440 LOC7495972 LOC18106485 LOC7468344 LOC7494140 LOC18094145 LOC18103714 LOC18107342 LOC7458581 LOC18094595 LOC18094090 LOC7469525 LOC7484764
LOC7486598 LOC7466738 LOC18100248 LOC7467242 LOC7454505 LOC7457390 LOC7470706 LOC7479054 LOC18106978 LOC18108637 LOC7479974 LOC7454926 LOC7481492 LOC7457158 LOC7475581 Potri.005G228000 LOC7495279 LOC18099236 LOC7476676 LOC18107616 LOC7460356 LOC18104672 LOC7468002 LOC18097827 LOC7469996
LOC7465552 LOC7491993 LOC7468008 LOC7495224 LOC7469067 LOC7465946 LOC18107400 LOC7459879 LOC7489708 LOC18100166 LOC18103683 LOC7483936 LOC7458853 LOC7488366 LOC18106632 LOC7457734 LOC7467329 LOC7481581 LOC7483986 LOC7467205 LOC7471949 LOC7479551 LOC7487258 LOC7484689 LOC7479292
LOC7453588 LOC7464028 LOC7482876 LOC7491466 LOC18106009 LOC7495278 LOC18102688 LOC7460701 LOC7459549 LOC7489712 LOC7459789 Potri.012G140700 LOC7492298 LOC7496650 LOC7456085 LOC7469566 LOC18096185 LOC7487068 LOC7457357 LOC7495937 LOC18100146 LOC7461287 LOC7497505 LOC18097366 LOC7462860
LOC18100133 LOC7465045 LOC7490948 LOC7480938 Potri.019G036340 LOC18099269 LOC7497409 LOC7483080 LOC7476671 LOC7486782 LOC7467599 LOC7489367 LOC18096353

RNA biosynthesis > transcriptional regulation > transcription factor (Trihelix) (44):
- LOC112326859 (trihelix transcription factor ASIL2-like)
- LOC18094057 (trihelix transcription factor GT-3b)
- LOC18094428 (trihelix transcription factor ENAP1)
- LOC18094549 (protein FIP2)
- LOC18098953 (trihelix transcription factor GTL2)
- LOC18100083 (uridylate kinase PUMPKIN, chloroplastic)
- LOC18105093 (trihelix transcription factor ASIL2)
- LOC18108101 (trihelix transcription factor DF1)
- LOC7453925 (trihelix transcription factor ASIL2)
- LOC7459483 (trihelix transcription factor ENAP1)
- LOC7460246 (trihelix transcription factor ASIL2)
- LOC7462084 (trihelix transcription factor ENAP2)
- LOC7462781 (trihelix transcription factor ASIL2)
- LOC7465822 (trihelix transcription factor ENAP1)
- LOC7466076 (trihelix transcription factor GT-3b)
- LOC7468468 (uncharacterized LOC7468468)
- LOC7468778 (trihelix transcription factor GT-2)
- LOC7468780 (trihelix transcription factor DF1)
- LOC7469219 (trihelix transcription factor DF1)
- LOC7469220 (trihelix transcription factor GT-2)
- LOC7472976 (trihelix transcription factor ENAP2)
- LOC7474077 (trihelix transcription factor GT-2)
- LOC7474599 (trihelix transcription factor GTL2)
- LOC7476265 (trihelix transcription factor ASIL2)
- LOC7476669 (trihelix transcription factor DF1)
- LOC7476670 (trihelix transcription factor GT-2)
- LOC7476853 (trihelix transcription factor ASIL2)
- LOC7477045 (trihelix transcription factor GT-1)
- LOC7479828 (trihelix transcription factor PTL)
- LOC7480358 (trihelix transcription factor GTL1)
- LOC7481619 (trihelix transcription factor DF1)
- LOC7483510 (trihelix transcription factor ENAP2)
- LOC7486995 (trihelix transcription factor ASIL1)
- LOC7487325 (trihelix transcription factor GT-3b)
- LOC7489059 (trihelix transcription factor GTL1-like)
- LOC7490318 (trihelix transcription factor ENAP2)
- LOC7491637 (trihelix transcription factor PTL)
- LOC7491916 (trihelix transcription factor GT-3b)
- LOC7492299 (trihelix transcription factor GTL1)
- LOC7494789 (trihelix transcription factor GT-1)
- LOC7494905 (uncharacterized LOC7494905)
- Potri.003G083800
- Potri.006G005300
- Potri.018G049500

RNA biosynthesis > transcriptional regulation > transcription factor (TUB) (12):
LOC18095481, LOC18101703, LOC7468777, LOC7469221, LOC7469222, LOC7471947, LOC7472345, LOC7476784, LOC7477619, LOC7486584, LOC7495478, LOC7497970

RNA biosynthesis > transcriptional regulation > WRKY transcription factor activity (108):
LOC18094168 LOC18094260 LOC18094278 LOC18094445 LOC18094503 LOC18095297 LOC18095574 LOC18096971 LOC18098987 LOC18099553 LOC18100011 LOC18100250 LOC18100572 LOC18100707 LOC18102923 LOC18103035 LOC18103574 LOC18104849 LOC18105082 LOC18105351 LOC18105808 LOC18106446 LOC18107219 LOC18111206 LOC7454934
LOC7455239 LOC7455426 LOC7456246 LOC7456278 LOC7456791 LOC7457138 LOC7457359 LOC7457362 LOC7457389 LOC7458300 LOC7460408 LOC7460462 LOC7460715 LOC7460721 LOC7460816 LOC7461343 LOC7462063 LOC7462238 LOC7462595 LOC7463030 LOC7463139 LOC7463819 LOC7464645 LOC7464719 LOC7465288
LOC7465416 LOC7465417 LOC7465520 LOC7465557 LOC7465650 LOC7467177 LOC7468350 LOC7468734 LOC7468810 LOC7471719 LOC7472684 LOC7472714 LOC7476235 LOC7476323 LOC7476889 LOC7477140 LOC7479058 LOC7479993 LOC7481414 LOC7481448 LOC7481552 LOC7482455 LOC7482601 LOC7483236 LOC7483622
LOC7483802 LOC7484051 LOC7484630 LOC7485085 LOC7485216 LOC7485489 LOC7485838 LOC7485889 LOC7486341 LOC7486580 LOC7486692 LOC7486840 LOC7487679 LOC7489108 LOC7489150 LOC7489444 LOC7490757 LOC7492733 LOC7492767 LOC7492890 LOC7493230 LOC7493246 LOC7495207 LOC7495997 LOC7496995
LOC7497364 LOC7497365 LOC7497806 LOC7497840 LOC7498148 Potri.002G221600 Potri.014G006400 Potri.019G053900

RNA biosynthesis > transcriptional regulation > transcription factor (ARR-B) (11):
LOC127903877, LOC18101870, LOC7457808, LOC7458409, LOC7459182, LOC7477058, LOC7477193, LOC7479549, LOC7489144, LOC7489463, LOC7494797

RNA biosynthesis > transcriptional regulation > transcription factor (AS2/LOB) (55):
LOC112326949, LOC18094816, LOC18099093, LOC18099497, LOC18101126, LOC18104206, LOC18104561, LOC18108494, LOC18108657, LOC7453789, LOC7456008, LOC7458045, LOC7460659, LOC7461721, LOC7461722, LOC7462094, LOC7462525, LOC7462849, LOC7463754, LOC7464582, LOC7464623, LOC7464866, LOC7465172, LOC7469479, LOC7469628,
LOC7469762, LOC7470696, LOC7472442, LOC7474419, LOC7476419, LOC7476899, LOC7477423, LOC7477807, LOC7478651, LOC7478786, LOC7479981, LOC7479982, LOC7480498, LOC7482374, LOC7483132, LOC7483450, LOC7483954, LOC7487871, LOC7488873, LOC7488902, LOC7489628, LOC7490379, LOC7492962, LOC7493526, LOC7496801,
LOC7497534, Potri.010G125000, Potri.012G133800, Potri.015G135900, Potri.T125408

RNA biosynthesis > transcriptional regulation > transcription factor (ARID) (9):
LOC18098177, LOC18099714, LOC7457349, LOC7458186, LOC7472756, LOC7474547, LOC7489055, LOC7490742, LOC7494094

RNA biosynthesis > transcriptional regulation > transcription factor (CAMTA) (7):
- LOC7496566 (calmodulin-binding transcription activator 4)
- LOC7455204 (calmodulin-binding transcription activator 3)
- LOC18094505 (calmodulin-binding transcription activator 4)
- LOC7485869 (calmodulin-binding transcription activator 3)
- LOC7482265 (calmodulin-binding transcription activator 5)
- LOC7456909 (calmodulin-binding transcription activator 3)
- LOC7471114 (calmodulin-binding transcription activator 5)

RNA biosynthesis > transcriptional regulation > transcription factor (ELF3) (2):
- LOC7478180 (protein HEADING DATE 3B)
- LOC7470724 (protein EARLY FLOWERING 3)

RNA biosynthesis > transcriptional regulation > transcription factor (GeBP) (7):
LOC18109054 LOC7455203 LOC7478657 LOC7478738 LOC7485015 LOC7493540 Potri.009G056400

RNA biosynthesis > transcriptional regulation > transcription factor (PHD) (11):
LOC7478515, LOC7467391, LOC7474928, Potri.013G092000, LOC7462645, LOC18098000, LOC7463016, LOC7471431, LOC112325574, LOC18106592, LOC7488482

RNA biosynthesis > transcriptional regulation > Homeobox  transcription factor superfamily (146):
LOC112323858, LOC112327500, LOC127905913, LOC18094129, LOC18094593, LOC18094991, LOC18095528, LOC18095922, LOC18096466, LOC18096609, LOC18097045, LOC18098199, LOC18098221, LOC18098374, LOC18099201, LOC18099272, LOC18099308, LOC18100087, LOC18100934, LOC18101515, LOC18101974, LOC18103098, LOC18103292, LOC18103792, LOC18104419,
LOC18104861, LOC18105041, LOC18105572, LOC18105585, LOC18105842, LOC18106813, LOC7454026, LOC7455638, LOC7455658, LOC7456355, LOC7457975, LOC7458397, LOC7458546, LOC7459046, LOC7459190, LOC7460689, LOC7460768, LOC7460798, LOC7461746, LOC7461793, LOC7462050, LOC7462493, LOC7462868, LOC7462919, LOC7463056,
LOC7463625, LOC7463745, LOC7464314, LOC7464891, LOC7465051, LOC7465122, LOC7467039, LOC7467187, LOC7467239, LOC7467240, LOC7467413, LOC7468872, LOC7469056, LOC7469079, LOC7469569, LOC7469609, LOC7470013, LOC7470559, LOC7470577, LOC7470708, LOC7470738, LOC7471493, LOC7471643, LOC7471932, LOC7471933,
LOC7472590, LOC7472750, LOC7473140, LOC7473187, LOC7474034, LOC7474570, LOC7474711, LOC7474731, LOC7474839, LOC7475016, LOC7475139, LOC7475524, LOC7475531, LOC7476362, LOC7477614, LOC7478017, LOC7478415, LOC7478899, LOC7479180, LOC7479741, LOC7480580, LOC7481453, LOC7482471, LOC7483533, LOC7483791,
LOC7484390, LOC7484545, LOC7484754, LOC7485133, LOC7485185, LOC7485428, LOC7485645, LOC7486577, LOC7486795, LOC7487193, LOC7487985, LOC7488007, LOC7488031, LOC7488090, LOC7488128, LOC7488162, LOC7489133, LOC7489476, LOC7489706, LOC7489773, LOC7489907, LOC7490342, LOC7490364, LOC7490467, LOC7490498,
LOC7490922, LOC7491114, LOC7491156, LOC7491157, LOC7491316, LOC7491879, LOC7492128, LOC7492140, LOC7492939, LOC7493492, LOC7493527, LOC7495542, LOC7495767, LOC7495966, LOC7495973, LOC7496603, LOC7496774, LOC7497280, LOC7497646, LOC7497727, Potri.004G074800

RNA biosynthesis > transcriptional regulation > transcription factor (bHLH) (217):
LOC18094155, LOC18094165, LOC18094307, LOC18094494, LOC18095205, LOC18095864, LOC18095890, LOC18096237, LOC18096974, LOC18096981, LOC18097442, LOC18097667, LOC18098446, LOC18098569, LOC18098837, LOC18099189, LOC18099246, LOC18099267, LOC18099369, LOC18099489, LOC18099644, LOC18099657, LOC18099855, LOC18099859, LOC18099953,
LOC18100273, LOC18100371, LOC18101221, LOC18101598, LOC18101693, LOC18102166, LOC18102395, LOC18103032, LOC18104406, LOC18104505, LOC18104588, LOC18104618, LOC18104866, LOC18104867, LOC18104876, LOC18105544, LOC18105680, LOC18105801, LOC18106319, LOC18107051, LOC18107365, LOC18108549, LOC7453632, LOC7453864, LOC7454250,
LOC7454376, LOC7454456, LOC7454458, LOC7454592, LOC7454596, LOC7455367, LOC7455910, LOC7456372, LOC7456825, LOC7457564, LOC7457571, LOC7457576, LOC7457838, LOC7458594, LOC7458829, LOC7458917, LOC7459079, LOC7459525, LOC7460474, LOC7460787, LOC7461224, LOC7461284, LOC7461668, LOC7461769, LOC7461810,
LOC7461821, LOC7461834, LOC7461965, LOC7462032, LOC7462039, LOC7462608, LOC7462848, LOC7462871, LOC7462877, LOC7464102, LOC7464824, LOC7465048, LOC7465343, LOC7465543, LOC7465866, LOC7465950, LOC7465988, LOC7466921, LOC7467183, LOC7467403, LOC7468065, LOC7468488, LOC7468710, LOC7468868, LOC7468956,
LOC7469672, LOC7469807, LOC7469879, LOC7469938, LOC7470214, LOC7470776, LOC7470906, LOC7470923, LOC7471175, LOC7472151, LOC7472439, LOC7472556, LOC7472635, LOC7473193, LOC7473229, LOC7473448, LOC7473872, LOC7474038, LOC7474723, LOC7474855, LOC7475051, LOC7475081, LOC7475111, LOC7476385, LOC7476388,
LOC7476894, LOC7477400, LOC7477819, LOC7478336, LOC7478655, LOC7478735, LOC7478791, LOC7478805, LOC7478869, LOC7478893, LOC7479127, LOC7479176, LOC7479311, LOC7479726, LOC7479984, LOC7480002, LOC7480095, LOC7480433, LOC7480707, LOC7481937, LOC7482161, LOC7482162, LOC7482233, LOC7482242, LOC7482464,
LOC7483439, LOC7483457, LOC7483537, LOC7483586, LOC7483821, LOC7483907, LOC7483926, LOC7483995, LOC7484064, LOC7485047, LOC7485074, LOC7485158, LOC7485499, LOC7485500, LOC7485836, LOC7485891, LOC7485941, LOC7486777, LOC7486837, LOC7487119, LOC7487381, LOC7487670, LOC7488103, LOC7488588, LOC7488955,
LOC7489294, LOC7489455, LOC7489769, LOC7489812, LOC7489923, LOC7490193, LOC7490321, LOC7490493, LOC7490494, LOC7490495, LOC7490758, LOC7490929, LOC7491172, LOC7492138, LOC7492418, LOC7492436, LOC7492804, LOC7493355, LOC7493520, LOC7494081, LOC7494321, LOC7494593, LOC7495208, LOC7495549, LOC7495692,
LOC7495693, LOC7495694, LOC7496539, LOC7497032, LOC7497040, LOC7497257, LOC7497331, LOC7497350, LOC7497426, LOC7497650, LOC7498099, Potri.004G029800, Potri.004G119600, Potri.006G258250, Potri.017G041000, Potri.018G099201, Potri.019G099400

RNA biosynthesis > transcriptional regulation > transcription factor (S1Fa) (2):
LOC18100218, LOC7465307

RNA biosynthesis > transcriptional regulation > transcription factor (BBR/BPC) (13):
LOC112323510 LOC112323524 LOC18094095 LOC18105583 LOC18105584 LOC7453606 LOC7459089 LOC7463987 LOC7471447 LOC7477653 LOC7479698 LOC7485186 Potri.015G033000

RNA biosynthesis > transcriptional regulation > transcription factor (BSD) (13):
- LOC7465556 (uncharacterized LOC7465556)
- LOC7482243 (uncharacterized LOC7482243)
- LOC7488630 (uncharacterized LOC7488630)
- LOC7474673 (uncharacterized LOC7474673)
- LOC7483906 (uncharacterized LOC7483906)
- Potri.015G050700
- LOC112325972 (protein DOS2)
- LOC127904732 (uncharacterized LOC127904732)
- LOC7469103 (uncharacterized LOC7469103)
- LOC7459870 (uncharacterized LOC7459870)
- LOC7497303 (uncharacterized LOC7497303)
- LOC7497317 (uncharacterized LOC7497317)
- LOC7454234 (protein DOS2)

RNA biosynthesis > transcriptional regulation > transcription factor (VOZ) (4):
LOC18103089, LOC18104553, LOC7476367, LOC7494611

RNA biosynthesis > transcriptional regulation > transcription factor (OFP) (27):
- LOC18100399 (transcription repressor OFP8)
- LOC7465165 (transcription repressor OFP4)
- LOC7480032 (transcription repressor OFP12)
- LOC7486890 (transcription repressor OFP13)
- LOC18097302 (probable transcription repressor OFP9)
- LOC7464842 (transcription repressor OFP16)
- LOC7465241 (transcription repressor OFP6)
- LOC7473408 (transcription repressor OFP12)
- LOC112325001 (transcription repressor OFP8)
- LOC7476314 (transcription repressor OFP5)
- LOC7488776 (transcription repressor OFP2)
- LOC7468083 (transcription repressor OFP1)
- LOC18099298 (transcription repressor OFP7)
- LOC7474914 (transcription repressor OFP6)
- LOC7491610 (transcription repressor OFP13)
- Potri.006G158800
- LOC7469960 (transcription repressor OFP13)
- LOC18096574 (transcription repressor OFP7)
- Potri.015G004300
- LOC7466006 (transcription repressor OFP13)
- LOC7460073 (transcription repressor OFP13)
- LOC7458819 (transcription repressor OFP4)
- LOC7474206 (transcription repressor OFP12)
- LOC7485295 (transcription repressor OFP6)
- LOC7486646 (transcription repressor OFP14)
- LOC7478023 (transcription repressor OFP7)
- LOC18098098 (transcription repressor OFP6)

RNA biosynthesis > transcriptional regulation > phosphatase-type transcription factor (DBP) (12):
LOC18099878, LOC18101074, LOC7455402, LOC7460488, LOC7462968, LOC7468124, LOC7471085, LOC7474561, LOC7480467, LOC7489482, LOC7494709, LOC7495749

RNA biosynthesis > transcriptional regulation > transcription factor (BZR) (14):
- LOC127904407 (protein BRASSINAZOLE-RESISTANT 2-like)
